UDP-alpha-D-xylose biosynthesis in Blastopirellula marina DSM 3645

Class: Nucleotide-sugar biosynthesis. Proteins placed by automatic annotation (unreviewed entries).

Other members. Genes: DSM3645_17640 (A3ZNV0), DSM3645_06971 (A3ZYG3)
